# KEGG_HISTONE_CHAPERONE_ASF1

Organism: Populus trichocarpa
Source: PlantGSEA

histone chaperone ASF1

Genes (2):
- Potri.004G094400
- Potri.017G121100
